# Photosynthesis > photophosphorylation > photosystem II > repair and reassembly cycle > assembly factor (CYP38)

Organism: Secale cereale
Source: MapMan bin assignment (PLAZA 5.0)

Genes assigned to this bin (1):
- GWHGASIY039182

Identifier: 1.1.1.4.8
Parent bin: Photosynthesis > photophosphorylation > photosystem II > repair and reassembly cycle
